Selenocompound metabolism - Triticum urartu (red wild einkorn wheat)
KEGG pathway tua00450
Organism: Triticum urartu (red wild einkorn wheat) (Eukaryotes > Plants > Monocots > Grass family)
Derived from the reference map by orthology, which does not show that the pathway is active here.
Class: Metabolism > Metabolism of other amino acids

[Reactions]
L-Selenocysteine => L-Alanine + Hydrogen selenide. L-Selenocysteine + Reduced acceptor <=> Hydrogen selenide + L-Alanine + Acceptor (R03599, EC 4.4.1.16). Catalysed by cysteine desulfurase / selenocysteine lyase: CPNIFS (125551100).
Selenate => Adenylyl selenate. ATP + Selenate <=> Diphosphate + Adenylyl selenate (R04929, EC 2.7.7.4). Catalysed by 3'-phosphoadenosine 5'-phosphosulfate synthase: 125510564, 125535166.
L-Selenocystathionine => Selenohomocysteine. L-Selenocystathionine + H2O <=> Selenohomocysteine + Ammonia + Pyruvate (R04941, EC 4.4.1.13). Catalysed by cysteine-S-conjugate beta-lyase: CBL (125521450).
Selenohomocysteine => L-Selenomethionine. Selenohomocysteine + 5-Methyltetrahydropteroyltri-L-glutamate <=> L-Selenomethionine + Tetrahydropteroyltri-L-glutamate (R09365, EC 2.1.1.14). Catalysed by 5-methyltetrahydropteroyltriglutamate--homocysteine methyltransferase: 125527125, 125530321, 125550199, 125554487.
L-Selenomethionine => Methaneselenol. L-Selenomethionine + H2O <=> Methaneselenol + Ammonia + 2-Oxobutanoate (R04770, EC 4.4.1.11). Catalysed by methionine-gamma-lyase: MGL (125509954).
L-Selenomethionine <=> Se-Methylselenomethionine. S-Adenosyl-L-methionine + L-Selenomethionine <=> S-Adenosyl-L-homocysteine + Se-Methylselenomethionine (R04772, EC 2.1.1.12). Catalysed by methionine S-methyltransferase: 125531180, 125550642, MMT (125542316).
L-Selenomethionine => Selenomethionyl-tRNA(Met). ATP + L-Selenomethionine + tRNA(Met) <=> AMP + Diphosphate + Selenomethionyl-tRNA(Met) (R04773, EC 6.1.1.10). Catalysed by methionyl-tRNA synthetase: OVA1 (125530925), 125552292, 125519956, 125507992, 125507999.
Selenite => Hydrogen selenide. Hydrogen selenide + 3 NADP+ + 3 H2O <=> Selenite + 3 NADPH + 5 H+ (R03596, EC 1.8.1.9). Catalysed by thioredoxin reductase (NADPH): 125527079, 125514346, NTRC (125535889).
Methylselenic acid => Methaneselenol. 2 NADPH + 2 H+ + Methylselenic acid <=> 2 NADP+ + 2 H2O + Methaneselenol (R09372, EC 1.8.1.9). Catalysed by thioredoxin reductase (NADPH): 125527079, 125514346, NTRC.

[Compounds on the reference map, across all species]
Protein; L-Alanine; Hydrogen selenide; Dimethyl selenide; Selenophosphoric acid; L-Selenomethionine; Selenomethionyl-tRNA(Met); Selenite; Adenylyl selenate; L-Selenocysteine; Se-Methyl-L-selenocysteine; Se-Methylselenomethionine; gamma-Glutamyl-Se-methylselenocysteine; Selenate; Selenohomocysteine; L-Selenocystathionine; Methaneselenol; L-Seryl-tRNA(Sec); L-Selenocysteinyl-tRNA(Sec); O-Phosphoseryl-tRNA(Sec); Selenodiglutathione; Glutathioselenol; Trimethylselenonium; 1-Methylseleno-N-acetyl-D-galactosamine; Methylselenic acid; Methylselenopyruvate; Methylselenocysteine Se-oxide
